# Carbohydrate metabolism > oxidative pentose phosphate pathway > oxidative phase

Organism: Schrenkiella parvula
Source: MapMan bin assignment (PLAZA 5.0)

Carbohydrate metabolism > oxidative pentose phosphate pathway > oxidative phase > glucose-6-phosphate dehydrogenase (6):
- Sp1g08030
- Sp1g23480
- Sp2g16460
- Sp6g30870
- Sp7g01140
- Sp7g06340

Carbohydrate metabolism > oxidative pentose phosphate pathway > oxidative phase > 6-phosphogluconolactonase (5):
Sp2g22910, Sp1g12210, Sp2g22920, Sp2g22930, Sp5g12710

Carbohydrate metabolism > oxidative pentose phosphate pathway > oxidative phase > 6-phosphogluconate dehydrogenase (3):
Sp7g00400, Sp3g01420, SpUn0768_0010

Identifier: 3.9.1
Parent bin: Carbohydrate metabolism > oxidative pentose phosphate pathway
Child terms with annotated genes: Carbohydrate metabolism > oxidative pentose phosphate pathway > oxidative phase > glucose-6-phosphate dehydrogenase (6); Carbohydrate metabolism > oxidative pentose phosphate pathway > oxidative phase > 6-phosphogluconolactonase (5); Carbohydrate metabolism > oxidative pentose phosphate pathway > oxidative phase > 6-phosphogluconate dehydrogenase (3)
